Dimethylallyl diphosphate biosynthesis in Sphingobacterium olei

Class: Isoprenoid biosynthesis. Proteins placed by automatic annotation (unreviewed entries).

Other members. Genes: FAZ15_03510 (A0A4U0P7K5)
